MapMan bin: Protein biosynthesis > organelle machinery > peptide deformylation > formylmethionine deformylase (PDF)
Species: Tripterygium wilfordii
Database: MapMan bin assignment (PLAZA 5.0)
Identifier: 17.7.6.1
Parent bin: Protein biosynthesis > organelle machinery > peptide deformylation

Genes assigned to this bin (2):
- TWI18G0786
- TWI12G1169
